Chorismate biosynthesis in Oleomonas cavernae

Class: Metabolic intermediate biosynthesis. Proteins placed by automatic annotation (unreviewed entries).

Sub-pathway: chorismate from D-erythrose 4-phosphate and phosphoenolpyruvate
Step 2 of 7: 3-dehydroquinate synthase (EC 4.2.3.4). Genes: aroB (D3874_14905, A0A418WDU6)
  7-phospho-2-dehydro-3-deoxy-D-arabino-heptonate = 3-dehydroquinate + phosphate [RHEA:21968]
Step 3 of 7: 3-dehydroquinate dehydratase (EC 4.2.1.10). Genes: aroQ (D3874_13420, A0A418WD73)
  3-dehydroquinate = 3-dehydroshikimate + H2O [RHEA:21096]
Step 4 of 7: shikimate dehydrogenase (NADP(+)) (EC 1.1.1.25). Genes: aroE (D3874_24030, A0A418WIF0)
  shikimate + NADP(+) = 3-dehydroshikimate + NADPH + H(+) [RHEA:17737]
Step 5 of 7: shikimate kinase (EC 2.7.1.71). Genes: aroK (D3874_14900, A0A418WJ97)
  shikimate + ATP = 3-phosphoshikimate + ADP + H(+) [RHEA:13121]
Step 6 of 7: 3-phosphoshikimate 1-carboxyvinyltransferase (EC 2.5.1.19). Genes: aroA (D3874_00550, A0A418WT41)
  3-phosphoshikimate + phosphoenolpyruvate = 5-O-(1-carboxyvinyl)-3-phosphoshikimate + phosphate [RHEA:21256]
